# Peroxisome - Nakamurella antarctica
KEGG pathway nak04146
Organism: Nakamurella antarctica (Prokaryotes > Bacteria > Actinomycetota > Nakamurella)
Derived from the reference map by orthology, which does not show that the pathway is active here.
Only part of this genome's gene assignments is listed here.
Class: Cellular Processes > Transport and catabolism

[Genes]
- EH165_11150: NADP-dependent isocitrate dehydrogenase [K00031; EC 1.1.1.42]
- EH165_01345: acyl-CoA oxidase [K00232; EC 1.3.3.6]
- EH165_03005: long-chain fatty acid--CoA ligase [K01897; EC 6.2.1.3]
- EH165_03120: synthetase [K01897; EC 6.2.1.3]
- EH165_03245: long-chain fatty acid--CoA ligase [K01897; EC 6.2.1.3]
- EH165_12105: long-chain fatty acid--CoA ligase [K01897; EC 6.2.1.3]
- EH165_09915: NAD(+) diphosphatase [K03426; EC 3.6.1.22]
- EH165_04600: catalase [K03781; EC 1.11.1.6]
- EH165_14870: catalase [K03781; EC 1.11.1.6]
- EH165_03280: superoxide dismutase [K04564; EC 1.15.1.1]
